One subsystem of 16bestgem Desmarestia herbacea MALE, a genome-scale metabolic model of Desmarestia herbacea: 3 reactions and 26 genes.

1. Ethanol:NAD+ oxidoreductase
   ethanol + NAD+ <-> acetaldehyde + NADH + H+  (cytosol)
   Genes: (D_herbacea_M_contig74_14569_1) or (D_herbacea_M_contig260_7031_1 and D_herbacea_M_contig260_7029_1 and D_herbacea_M_contig260_7030_1) or (D_herbacea_M_contig935_15928_1) or (D_herbacea_M_contig47_11361_1) or (D_herbacea_M_contig20_5119_1) or (D_herbacea_M_contig260_7030_1) or (D_herbacea_M_contig700_14294_1) or (D_herbacea_M_contig700_14295_1 and D_herbacea_M_contig700_14294_1) or (D_herbacea_M_contig147_2730_1) or (D_herbacea_M_contig260_7029_1) or (D_herbacea_M_contig260_7028_1)

2. aldehyde dehydrogenase (NAD+)
   acetaldehyde + H2O + NAD+ -> NADH + 2 H+ + acetate  (cytosol)
   Genes: (D_herbacea_M_contig85_15370_1) or (D_herbacea_M_contig634_13645_1) or (D_herbacea_M_contig25_6681_1) or (D_herbacea_M_contig19_4468_1) or (D_herbacea_M_contig130_1999_1) or (D_herbacea_M_contig96_16068_1) or (D_herbacea_M_contig634_13645_1 and D_herbacea_M_contig96_16068_1) or (D_herbacea_M_contig125_1746_1) or (D_herbacea_M_contig388_9839_1) or (D_herbacea_M_contig265_7162_1) or (D_herbacea_M_contig157_3187_1) or (D_herbacea_M_contig106_664_1)

3. Acetate:CoA ligase (AMP-forming)
   CoA + acetate + ATP <-> acetyl-CoA + diphosphate + AMP  (cytosol)
   Genes: (D_herbacea_M_contig5_11896_1) or (D_herbacea_M_contig145_2652_1) or (D_herbacea_M_contig54_12480_1) or (D_herbacea_M_contig61_13432_1)

Subsystem: ethanol degradation II